# Mismatch repair - Callithrix jacchus (white-tufted-ear marmoset)
KEGG pathway cjc03430
Organism: Callithrix jacchus (white-tufted-ear marmoset) (Eukaryotes > Animals > Mammals > Primates)
Projected from a reference pathway through KEGG orthologs, so not all of it need apply to this organism.
Class: Genetic Information Processing > Replication and repair

DNA mismatch repair (MMR) is a highly conserved biological pathway that plays a key role in maintaining genomic stability. MMR corrects DNA mismatches generated during DNA replication, thereby preventing mutations from becoming permanent in dividing cells. MMR also suppresses homologous recombination and was recently shown to play a role in DNA damage signaling. Defects in MMR are associated with genome-wide instability, predisposition to certain types of cancer including HNPCC, resistance to certain chemotherapeutic agents, and abnormalities in meiosis and sterility in mammalian systems. The Escherichia coli MMR pathway has been extensively studied and is well characterized. In E. coli, the mismatch-activated MutS-MutL-ATP complex licenses MutH to incise the nearest unmethylated GATC sequence. UvrD and an exonuclease generate a gap. This gap is filled by pol III and DNA ligase. The GATC sites are then methylated by Dam. Several human MMR proteins have been identified based on their homology to E. coli MMR proteins. These include human homologs of MutS and MutL. Although E. coli MutS and MutL proteins are homodimers, human MutS and MutL homologs are heterodimers. The role of hemimethylated dGATC sites as a signal for strand discrimination is not conserved from E. coli to human. Human MMR is presumed to be nick-directed in vivo, and is thought to discriminate daughter and template strands using a strand-specific nick.

## Genes
  POLD1 (100389890): DNA polymerase delta catalytic subunit isoform X1 [K02327; EC 2.7.7.7]
  POLD2 (100408422): DNA polymerase delta subunit 2 [K02328]
  SSBP1 (100400548): single-stranded DNA-binding protein, mitochondrial isoform X2 [K03111]
  POLD3 (100403947): DNA polymerase delta subunit 3 [K03504]
  POLD4 (100396084): DNA polymerase delta subunit 4 [K03505]
  PCNA (100401232): proliferating cell nuclear antigen [K04802]
  RPA1 (100402829): replication protein A 70 kDa DNA-binding subunit isoform X1 [K07466]
  MLH1 (100406787): DNA mismatch repair protein Mlh1 isoform X2 [K08734]
  MSH2 (100394665): DNA mismatch repair protein Msh2 [K08735]
  MSH3 (100406902): DNA mismatch repair protein Msh3 isoform X1 [K08736]
  MSH6 (100386465): LOW QUALITY PROTEIN: DNA mismatch repair protein Msh6 [K08737]
  MLH3 (100387522): DNA mismatch repair protein Mlh3 isoform X1 [K08739]
  RPA2 (100394036): LOW QUALITY PROTEIN: replication protein A 32 kDa subunit [K10739]
  103788971: replication protein A 32 kDa subunit [K10739]
  RPA3 (100405018): replication protein A 14 kDa subunit [K10740]
  RPA4 (100396287): replication protein A 30 kDa subunit [K10741]
  EXO1 (100401344): exonuclease 1 [K10746; EC 3.1.-.-]
  LIG1 (100415094): DNA ligase 1 isoform X1 [K10747; EC 6.5.1.1, 6.5.1.6, 6.5.1.7]
  RFC1 (100387005): replication factor C subunit 1 [K10754]
  100390343: LOW QUALITY PROTEIN: replication factor C subunit 2-like [K10755]
  RFC2 (100396246): replication factor C subunit 2 isoform X2 [K10755]
  RFC4 (100406885): replication factor C subunit 4 [K10755]
  RFC3 (100400035): replication factor C subunit 3 isoform X1 [K10756]
  RFC5 (100406982): replication factor C subunit 5 isoform X1 [K10756]
  PMS2 (100401940): mismatch repair endonuclease PMS2 [K10858]
